A KEGG organism pathway
Organism: Deinococcus sp. AJ005 (Prokaryotes > Bacteria > Deinococcota > Deinococcus)
Derived from the reference map by orthology, which does not show that the pathway is active here.

[Reactions]
* Chloroacetaldehyde => Chloroacetic acid. Chloroacetaldehyde + NAD+ + H2O <=> Chloroacetic acid + NADH + H+ (R05286, EC 1.2.1.3). Catalysed by aldehyde dehydrogenase (NAD+): DAAJ005_07560.
* Chloroacetic acid => Glycolate. Chloroacetic acid + H2O <=> Glycolate + Hydrochloric acid (R05287, EC 3.8.1.2). Catalysed by 2-haloacid dehalogenase: DAAJ005_02360.
* trans-3-Chloroallyl aldehyde => trans-3-Chloroacrylic acid. trans-3-Chloroallyl aldehyde + H2O <=> trans-3-Chloroacrylic acid + 2 H+ (R05237, EC 1.2.1.3). Catalysed by aldehyde dehydrogenase (NAD+): DAAJ005_07560.
* cis-3-Chloroallyl aldehyde => cis-3-Chloroacrylic acid. cis-3-Chloroallyl aldehyde + H2O <=> cis-3-Chloroacrylic acid + 2 H+ (R05238, EC 1.2.1.3). Catalysed by aldehyde dehydrogenase (NAD+): DAAJ005_07560.

The pathway described above: Chloroalkane and chloroalkene degradation - Deinococcus sp. AJ005
KEGG pathway dein00625
Class: Metabolism > Xenobiotics biodegradation and metabolism
